Pathway: Peroxisome - Leptotrichia hofstadii
KEGG pathway lhf04146
Organism: Leptotrichia hofstadii (Prokaryotes > Bacteria > Fusobacteriota > Leptotrichia)
Derived from the reference map by orthology, which does not show that the pathway is active here.
Only part of this genome's gene assignments is listed here.
Class: Cellular Processes > Transport and catabolism

Genes
JCM16775_0088: mevalonate kinase [K00869; EC 2.7.1.36]
JCM16775_2237: long-chain-fatty-acid CoA ligase [K01897; EC 6.2.1.3]
JCM16775_1372: superoxide dismutase, Mn family protein [K04564; EC 1.15.1.1]
